One subsystem of ecModel_batch (Yeast-Species-GEMs, ec_Naumovozyma_castellii_GEM), a genome-scale metabolic model of Naumovozyma castellii: 31 reactions and 21 genes.

- 2-deoxy-D-ribose + ATP + 2.7233e-05 prot_G0VAR0 -> 2-deoxy-D-ribose 5-phosphate + ADP + H+ in the cytoplasm. deoxyribokinase (No1), encoded by RBK1.
- ATP + D-ribose + 2.572e-05 prot_G0VAR0 -> ADP + H+ + ribose-5-phosphate in the cytoplasm. ribokinase (No1), encoded by RBK1.
- ATP + ribose-5-phosphate -> AMP + H+ + PRPP in the cytoplasm. phosphoribosylpyrophosphate synthetase (EC 2.7.6.1), encoded by (PRS1 and PRS2) or (PRS1 and PRS3) or (PRS1 and PRS4) or (PRS2 and PRS5) or (PRS4 and PRS5).
- ribose-5-phosphate -> alpha-D-ribose 1-phosphate(2-) in the cytoplasm. phosphopentomutase (reversible) (EC 5.4.2.2, 5.4.2.7), encoded by PGM1 or PGM2 or PRM15.
- alpha-D-ribose 1-phosphate(2-) -> ribose-5-phosphate in the cytoplasm. phosphopentomutase (EC 5.4.2.2, 5.4.2.7), encoded by PGM1 or PGM2 or PRM15.
- ribose-5-phosphate -> D-ribulose 5-phosphate in the cytoplasm. ribose-5-phosphate isomerase (reversible) (EC 5.3.1.6), encoded by RKI1.
- D-ribulose 5-phosphate -> ribose-5-phosphate in the cytoplasm. ribose-5-phosphate isomerase (EC 5.3.1.6), encoded by RKI1.
- D-xylulose 5-phosphate + ribose-5-phosphate + 2.851e-06 prot_G0VJU0 -> glyceraldehyde 3-phosphate + sedoheptulose 7-phosphate in the cytoplasm. transketolase 1 (No1), encoded by TKL2.
- glyceraldehyde 3-phosphate + sedoheptulose 7-phosphate + 1.213e-05 prot_G0VKQ5 -> D-erythrose 4-phosphate + D-fructose 6-phosphate in the cytoplasm. transaldolase (No1), encoded by TAL1.
- D-erythrose 4-phosphate + D-xylulose 5-phosphate + 2.851e-06 prot_G0VJU0 -> D-fructose 6-phosphate + glyceraldehyde 3-phosphate in the cytoplasm. transketolase 2 (No1), encoded by TKL2.
- ATP + D-fructose 6-phosphate + 7.7809e-07 prot_G0VGB3 -> ADP + D-fructose 1,6-bisphosphate + H+ in the cytoplasm. phosphofructokinase (No1), encoded by PFK1.
- D-fructose 1,6-bisphosphate + H2O -> D-fructose 6-phosphate + phosphate in the cytoplasm. fructose-bisphosphatase (EC 3.1.3.11), encoded by FBP1.
- D-fructose 6-phosphate + 4.2735e-07 prot_G0VBH6 -> D-glucose 6-phosphate in the cytoplasm. glucose-6-phosphate isomerase (reversible) (No1), encoded by PGI1.
- D-glucose 6-phosphate -> D-glucose 1-phosphate in the cytoplasm. phosphoglucomutase (EC 5.4.2.2), encoded by PGM2 or PGM1.
- D-glucose 1-phosphate -> D-glucose 6-phosphate in the cytoplasm. phosphoglucomutase (reversible) (EC 5.4.2.2), encoded by PGM2 or PGM1.
- D-glucose 6-phosphate + NADP(+) + 4.8648e-07 prot_G0VJI9 -> 6-O-phosphono-D-glucono-1,5-lactone + H+ + NADPH in the cytoplasm. glucose 6-phosphate dehydrogenase (No1), encoded by NCAS0H03590.
- 6-O-phosphono-D-glucono-1,5-lactone + H2O -> 6-phospho-D-gluconate + H+ in the cytoplasm. 6-phosphogluconolactonase (EC 3.1.1.31), encoded by SOL4 or SOL3.
- 6-phospho-D-gluconate + NADP(+) + 3.8052e-06 prot_G0VGR6 -> CO2 + D-ribulose 5-phosphate + NADPH in the cytoplasm. phosphogluconate dehydrogenase (No1), encoded by GND2.
- D-ribulose 5-phosphate + 2.1368e-07 prot_G0V7S8 -> D-xylulose 5-phosphate in the cytoplasm. ribulose 5-phosphate 3-epimerase (No1), encoded by RPE1.
- D-xylulose 5-phosphate + 2.1368e-07 prot_G0V7S8 -> D-ribulose 5-phosphate in the cytoplasm. ribulose 5-phosphate 3-epimerase (reversible) (No1), encoded by RPE1.
- D-glucose 6-phosphate + 2.7778e-07 prot_G0VBH6 -> D-fructose 6-phosphate in the cytoplasm. glucose-6-phosphate isomerase (No1), encoded by PGI1.
- D-erythrose 4-phosphate + D-fructose 6-phosphate + 1.213e-05 prot_G0VKQ5 -> glyceraldehyde 3-phosphate + sedoheptulose 7-phosphate in the cytoplasm. transaldolase (reversible) (No1), encoded by TAL1.
- dihydroxyacetone phosphate + glyceraldehyde 3-phosphate + 0.13889 prot_G0VJC3 -> D-fructose 1,6-bisphosphate in the cytoplasm. fructose-bisphosphate aldolase (reversible) (No1), encoded by FBA1.
- D-fructose 1,6-bisphosphate + 4.3066e-06 prot_G0VJC3 -> dihydroxyacetone phosphate + glyceraldehyde 3-phosphate in the cytoplasm. fructose-bisphosphate aldolase (No1), encoded by FBA1.
- D-glyceraldehyde + dihydroxyacetone phosphate + 0.13889 prot_G0VJC3 -> D-fructose 1-phosphate in the cytoplasm. D-fructose 1-phosphate D-glyceraldehyde-3-phosphate-lyase (reversible) (No1), encoded by FBA1.
- D-fructose 1-phosphate + 4.5687e-05 prot_G0VJC3 -> D-glyceraldehyde + dihydroxyacetone phosphate in the cytoplasm. D-fructose 1-phosphate D-glyceraldehyde-3-phosphate-lyase (No1), encoded by FBA1.
- D-erythrose 4-phosphate + dihydroxyacetone phosphate + 0.13889 prot_G0VJC3 -> sedoheptulose 1,7-bisphosphate in the cytoplasm. sedoheptulose 1,7-bisphosphate D-glyceraldehyde-3-phosphate-lyase (reversible) (No1), encoded by FBA1.
- sedoheptulose 1,7-bisphosphate + 0.092593 prot_G0VJC3 -> D-erythrose 4-phosphate + dihydroxyacetone phosphate in the cytoplasm. sedoheptulose 1,7-bisphosphate D-glyceraldehyde-3-phosphate-lyase (No1), encoded by FBA1.
- glyceraldehyde 3-phosphate + sedoheptulose 7-phosphate + 2.851e-06 prot_G0VJU0 -> D-xylulose 5-phosphate + ribose-5-phosphate in the cytoplasm. transketolase 1 (reversible) (No1), encoded by TKL2.
- D-fructose 6-phosphate + glyceraldehyde 3-phosphate + 2.851e-06 prot_G0VJU0 -> D-erythrose 4-phosphate + D-xylulose 5-phosphate in the cytoplasm. transketolase 2 (reversible) (No1), encoded by TKL2.
- ATP + sedoheptulose 7-phosphate + 7.7809e-07 prot_G0VGB3 -> ADP + H+ + sedoheptulose 1,7-bisphosphate in the cytoplasm. phosphofructokinase (s7p) (No1), encoded by PFK1.

Subsystem: Pentose phosphate pathway